A KEGG organism pathway
Organism: Rosistilla carotiformis (Prokaryotes > Bacteria > Planctomycetota > Rosistilla)
Derived from the reference map by orthology, which does not show that the pathway is active here.
Only part of this genome's gene assignments is listed here.

Reactions:
  Succinate + Quinone => Fumarate + Hydroquinone. Quinone + Succinate <=> Hydroquinone + Fumarate (R02164, EC 1.3.5.1). Catalysed by succinate dehydrogenase flavoprotein subunit: frdA (Poly24_44610); succinate dehydrogenase iron-sulfur subunit: frdB (Poly24_44620); succinate dehydrogenase cytochrome b subunit: sdhC (Poly24_44600).
  Ubiquinone + NADH + H+ => Ubiquinol + NAD+. Ubiquinone + NADH + H+ + 4 H+ <=> Ubiquinol + NAD+ + 4 H+ (R11945, EC 7.1.1.2). Catalysed by NADH-quinone oxidoreductase subunit M: ndhD1 (Poly24_04680).

Other genes on the map:
  ccoP2 (Poly24_24370): cytochrome c oxidase cbb3-type subunit III [K00406]
  appC (Poly24_25740): Cytochrome bd-II ubiquinol oxidase subunit 1 [K00425; EC 7.1.1.7]
  cydB (Poly24_25730): Cytochrome bd-I ubiquinol oxidase subunit 2 [K00426; EC 7.1.1.7]
  ppk (Poly24_04150): Polyphosphate kinase [K00937; EC 2.7.4.1]
  atpB_1 (Poly24_34160): F-type H+-transporting ATPase subunit a [K02108]
  atpB_2 (Poly24_42780): F-type H+-transporting ATPase subunit a [K02108]
  atpF_1 (Poly24_34140): F-type H+-transporting ATPase subunit b [K02109]
  atpF_2 (Poly24_42760): F-type H+-transporting ATPase subunit b [K02109]
  atpE_1 (Poly24_34150): F-type H+-transporting ATPase subunit c [K02110]
  atpE_2 (Poly24_42770): F-type H+-transporting ATPase subunit c [K02110]
  atpA_1 (Poly24_34130): ATP synthase subunit alpha [K02111; EC 7.1.2.2, 7.2.2.1]
  atpA_2 (Poly24_42740): ATP synthase subunit alpha [K02111; EC 7.1.2.2, 7.2.2.1]
  atpD_1 (Poly24_34200): ATP synthase subunit beta [K02112; EC 7.1.2.2, 7.2.2.1]
  atpD_2 (Poly24_42720): ATP synthase subunit beta [K02112; EC 7.1.2.2, 7.2.2.1]
  atpH (Poly24_42750): F-type H+-transporting ATPase subunit delta [K02113]
  atpC (Poly24_42710): ATP synthase epsilon chain, sodium ion specific [K02114]
  atpG_1 (Poly24_34120): F-type H+-transporting ATPase subunit gamma [K02115]
  atpG_2 (Poly24_42730): F-type H+-transporting ATPase subunit gamma [K02115]
  ctaB1 (Poly24_43760): Protoheme IX farnesyltransferase 1 [K02257; EC 2.5.1.141]
  ctaA (Poly24_43770): Heme A synthase [K02259; EC 1.17.99.9]
  ctaD_2 (Poly24_40860): Cytochrome c oxidase subunit 1 [K02274; EC 7.1.1.9]
  ctaC_1 (Poly24_32750): Cytochrome c oxidase subunit 2 precursor [K02275; EC 7.1.1.9]
  ctaC_2 (Poly24_40870): Cytochrome c oxidase subunit 2 precursor [K02275; EC 7.1.1.9]
  ctaE_1 (Poly24_15130): Cytochrome c oxidase subunit 3 [K02276; EC 7.1.1.9]
  ctaE_2 (Poly24_40850): Cytochrome c oxidase subunit 3 [K02276; EC 7.1.1.9]
  Poly24_40840: hypothetical protein [K02277; EC 7.1.1.9]
  yjlD (Poly24_52830): NADH dehydrogenase-like protein YjlD [K03885; EC 1.6.5.9]
  gdhB (Poly24_04820): cytochrome c [K08738]
  ctaD_1 (Poly24_32760): Cytochrome c oxidase subunit 1 [K15408; EC 7.1.1.9]
  Poly24_24390: hypothetical protein [K15862; EC 7.1.1.9]
  Poly24_16030: Cobalt-dependent inorganic pyrophosphatase [K15986; EC 3.6.1.1]
  Poly24_44790: Polyphosphate kinase 2 (PPK2) [K22468; EC 2.7.4.34]

Name of this pathway: Oxidative phosphorylation - Rosistilla carotiformis
KEGG pathway rcf00190
Class: Metabolism > Energy metabolism

Modules complete in this genome:
  Cytochrome c oxidase, prokaryotes (M00155)
  F-type ATPase, prokaryotes and chloroplasts (M00157)
